# DNA replication - Winkia neuii subsp. anitrata
KEGG pathway wne03030
Organism: Winkia neuii subsp. anitrata (Prokaryotes > Bacteria > Actinomycetota > Winkia)
The steps and any description are KEGG's general ones. This genome's genes are matched to them by orthology.
Only part of this genome's gene assignments is listed here.
Class: Genetic Information Processing > Replication and repair

A complex network of interacting proteins and enzymes is required for DNA replication. Generally, DNA replication follows a multistep enzymatic pathway. At the DNA replication fork, a DNA helicase (DnaB or MCM complex) precedes the DNA synthetic machinery and unwinds the duplex parental DNA in cooperation with the SSB or RPA. On the leading strand, replication occurs continuously in a 5 to 3 direction, whereas on the lagging strand, DNA replication occurs discontinuously by synthesis and joining of short Okazaki fragments. In prokaryotes, the leading strand replication apparatus consists of a DNA polymerase (pol III core), a sliding clamp (beta), and a clamp loader (gamma delta complex). The DNA primase (DnaG) is needed to form RNA primers. Normally, during replication of the lagging-strand DNA template, an RNA primer is removed either by an RNase H or by the 5 to 3 exonuclease activity of DNA pol I, and the DNA ligase joins the Okazaki fragments. In eukaryotes, three DNA polymerases (alpha, delta, and epsilon) have been identified. DNA primase forms a permanent complex with DNA polymerase alpha. PCNA and RFC function as a clamp and a clamp loader. FEN 1 and RNase H1 remove the RNA from the Okazaki fragments and DNA ligase I joins the DNA.

Genes:
* ligA (PIG85_07320): NAD-dependent DNA ligase LigA [K01972; EC 6.5.1.2]
* dnaB (PIG85_00125): replicative DNA helicase [K02314; EC 5.6.2.3]
* dnaG (PIG85_04590): DNA primase [K02316; EC 2.7.7.101]
* polA (PIG85_05210): DNA polymerase I [K02335; EC 2.7.7.7]
* dnaE (PIG85_06405): DNA polymerase III subunit alpha [K02337; EC 2.7.7.7]
* dnaN (PIG85_00010): DNA polymerase III subunit beta [K02338; EC 2.7.7.7]
* holA (PIG85_04405): DNA polymerase III subunit delta [K02340; EC 2.7.7.7]
* PIG85_00590: DNA polymerase III subunit delta' [K02341; EC 2.7.7.7]
* PIG85_03260: exonuclease domain-containing protein [K02342; EC 2.7.7.7]
* PIG85_05285: DEDD exonuclease domain-containing protein [K02342; EC 2.7.7.7]
* PIG85_01545: DNA polymerase III subunit gamma and tau [K02343; EC 2.7.7.7]
* PIG85_04600: ribonuclease HII [K03470; EC 3.1.26.4]
